Carotenoid biosynthesis - Sulfitobacter albidus
KEGG pathway sual00906
Organism: Sulfitobacter albidus (Prokaryotes > Bacteria > Alphaproteobacteria > Sulfitobacter)
Projected from a reference pathway through KEGG orthologs, so not all of it need apply to this organism.
Class: Metabolism > Metabolism of terpenoids and polyketides

Lycopene biosynthesis, geranylgeranyl-PP => lycopene (module M00097, complete in this genome):
Step 1: Geranylgeranyl diphosphate => Prephytoene diphosphate. 2 Geranylgeranyl diphosphate <=> Diphosphate + Prephytoene diphosphate (R02065, EC 2.5.1.32). Catalysed by 15-cis-phytoene synthase: KDD17_18635.
Step 2: Prephytoene diphosphate => 15-cis-Phytoene. Prephytoene diphosphate <=> Diphosphate + 15-cis-Phytoene (R04218, EC 2.5.1.32). Catalysed by 15-cis-phytoene synthase: KDD17_18635.
Step 3: 15-cis-Phytoene => 15,9'-dicis-Phytofluene. Reaction R09653. No gene is listed for this step.
Step 4: 15,9'-dicis-Phytofluene => 9,15,9'-tricis-zeta-Carotene. Reaction R09654. No gene is listed for this step.
Step 5: 9,15,9'-tricis-zeta-Carotene => 9,9'-dicis-zeta-Carotene. Reaction R09655. No gene is listed for this step.
Step 6: 9,9'-dicis-zeta-Carotene => 7,9,9'-tricis-Neurosporene. Reaction R09656. No gene is listed for this step.
Step 7: 7,9,9'-tricis-Neurosporene => 7,9,7',9'-tetracis-Lycopene. Reaction R09658. No gene is listed for this step.
Step 8: 7,9,7',9'-tetracis-Lycopene => Lycopene. Reaction R07512. No gene is listed for this step.
Step 9: From the product of step 2: 15-cis-Phytoene => all-trans-Phytofluene. 15-cis-Phytoene + Acceptor <=> all-trans-Phytofluene + Reduced acceptor (R09692, EC 1.3.99.28, 1.3.99.29, 1.3.99.31). Catalysed by phytoene desaturase: KDD17_18630.
Step 10: all-trans-Phytofluene => all-trans-zeta-Carotene. all-trans-Phytofluene + Acceptor <=> all-trans-zeta-Carotene + Reduced acceptor (R04787, EC 1.3.99.28, 1.3.99.29, 1.3.99.31). Catalysed by phytoene desaturase: KDD17_18630.
Step 11: all-trans-zeta-Carotene => all-trans-Neurosporene. all-trans-zeta-Carotene + Reduced acceptor + Oxygen <=> all-trans-Neurosporene + 2 H2O + Acceptor (R04798, EC 1.3.99.26, 1.3.99.28, 1.3.99.31). Catalysed by phytoene desaturase: KDD17_18630.
Step 12: all-trans-Neurosporene => Lycopene. all-trans-Neurosporene + Reduced acceptor + Oxygen <=> Lycopene + Acceptor + 2 H2O (R04800, EC 1.3.99.26, 1.3.99.31). Catalysed by phytoene desaturase: KDD17_18630.

Spirilloxanthin biosynthesis, bacteria, lycopene => spirilloxanthin (module M01039, partly present):
Step 1: Lycopene => 1-Hydroxy-1,2-dihydrolycopene. Lycopene + H2O <=> 1-Hydroxy-1,2-dihydrolycopene (R07519, EC 4.2.1.131). Catalysed by carotenoid 1,2-hydratase: KDD17_18645.
Step 2: 1-Hydroxy-1,2-dihydrolycopene => 3,4-Dehydrorhodopin. Reaction R07520. No gene is listed for this step.
Step 3: 3,4-Dehydrorhodopin => Anhydrorhodovibrin. 3,4-Dehydrorhodopin + S-Adenosyl-L-methionine <=> Anhydrorhodovibrin + S-Adenosyl-L-homocysteine (R07521, EC 2.1.1.210). Catalysed by demethylspheroidene O-methyltransferase: KDD17_18350.
Step 4: Anhydrorhodovibrin => Rhodovibrin. Anhydrorhodovibrin + H2O <=> Rhodovibrin (R07522, EC 4.2.1.131). Catalysed by carotenoid 1,2-hydratase: KDD17_18645.
Step 5: Rhodovibrin => Hydroxyspirilloxanthin. Reaction R07523. No gene is listed for this step.
Step 6: Hydroxyspirilloxanthin => Spirilloxanthin. Hydroxyspirilloxanthin + S-Adenosyl-L-methionine <=> Spirilloxanthin + S-Adenosyl-L-homocysteine (R07524, EC 2.1.1.210). Catalysed by demethylspheroidene O-methyltransferase: KDD17_18350.

Further reactions:
* gamma-Carotene => 1'-Hydroxy-gamma-carotene. gamma-Carotene + H2O <=> 1'-Hydroxy-gamma-carotene (R07516, EC 4.2.1.131). Catalysed by carotenoid 1,2-hydratase: KDD17_18645.
* 1'-Hydroxy-1',2'-dihydro-beta,psi-caroten-4'-one => Thiothece-474. 1'-Hydroxy-1',2'-dihydro-beta,psi-caroten-4'-one + S-Adenosyl-L-methionine <=> Thiothece-474 + S-Adenosyl-L-homocysteine (R12753, EC 2.1.1.210). Catalysed by demethylspheroidene O-methyltransferase: KDD17_18350.
* Prephytoene diphosphate => 15-cis-Phytoene. Prephytoene diphosphate <=> all-trans-Phytoene + Diphosphate (R07270, EC 2.5.1.32). Catalysed by 15-cis-phytoene synthase: KDD17_18635.
* all-trans-Neurosporene => Chloroxanthin. all-trans-Neurosporene + H2O <=> Chloroxanthin (R07532, EC 4.2.1.131). Catalysed by carotenoid 1,2-hydratase: KDD17_18645.
* Chloroxanthin => 3,4-Dihydrospheroidene. Chloroxanthin + S-Adenosyl-L-methionine <=> 3,4-Dihydrospheroidene + S-Adenosyl-L-homocysteine (R07533, EC 2.1.1.210). Catalysed by demethylspheroidene O-methyltransferase: KDD17_18350.
* Demethylspheroidene => Spheroidene. Demethylspheroidene + S-Adenosyl-L-methionine <=> Spheroidene + S-Adenosyl-L-homocysteine (R07535, EC 2.1.1.210). Catalysed by demethylspheroidene O-methyltransferase: KDD17_18350.
* Spheroidene => Hydroxyspheroidene. Spheroidene + H2O <=> Hydroxyspheroidene (R07536, EC 4.2.1.131). Catalysed by carotenoid 1,2-hydratase: KDD17_18645.
* Hydroxyspheroidene => Hydroxyspheroidenone. Hydroxyspheroidene + 2 Oxygen + 4 Reduced ferredoxin + 4 H+ <=> Hydroxyspheroidenone + 3 H2O + 4 Oxidized ferredoxin (R07538, EC 1.14.15.9). Catalysed by spheroidene monooxygenase: KDD17_18625.
* Spheroidene => Spheroidenone. Spheroidene + 2 Oxygen + 4 Reduced ferredoxin + 4 H+ <=> Spheroidenone + 3 H2O + 4 Oxidized ferredoxin (R07537, EC 1.14.15.9). Catalysed by spheroidene monooxygenase: KDD17_18625.
* Spheroidenone => Hydroxyspheroidenone. Spheroidenone + H2O <=> Hydroxyspheroidenone (R07539, EC 4.2.1.131). Catalysed by carotenoid 1,2-hydratase: KDD17_18645.
* 1-Hydroxy-1,2-dihydrolycopene => 3,4-Dihydroanhydrorhodovibrin. 1-Hydroxy-1,2-dihydrolycopene + S-Adenosyl-L-methionine <=> 3,4-Dihydroanhydrorhodovibrin + S-Adenosyl-L-homocysteine (R07527, EC 2.1.1.210). Catalysed by demethylspheroidene O-methyltransferase: KDD17_18350.
* 3,4-Dihydroanhydrorhodovibrin => 3',4'-Dihydrorhodovibrin. 3,4-Dihydroanhydrorhodovibrin + H2O <=> 3',4'-Dihydrorhodovibrin (R07528, EC 4.2.1.131). Catalysed by carotenoid 1,2-hydratase: KDD17_18645.
* 3',4'-Dihydrorhodovibrin => 3,4,3',4'-Tetrahydrospirilloxanthin. 3',4'-Dihydrorhodovibrin + S-Adenosyl-L-methionine <=> 3,4,3',4'-Tetrahydrospirilloxanthin + S-Adenosyl-L-homocysteine (R07529, EC 2.1.1.210). Catalysed by demethylspheroidene O-methyltransferase: KDD17_18350.
* Spirilloxanthin => 2-Ketospirilloxanthin. Spirilloxanthin + 2 Oxygen + 4 Reduced ferredoxin + 4 H+ <=> 2-Ketospirilloxanthin + 3 H2O + 4 Oxidized ferredoxin (R07525, EC 1.14.15.9). Catalysed by spheroidene monooxygenase: KDD17_18625.
* 2-Ketospirilloxanthin => 2,2'-Diketospirilloxanthin. 2-Ketospirilloxanthin + 2 Oxygen + 4 Reduced ferredoxin + 4 H+ <=> 2,2'-Diketospirilloxanthin + 3 H2O + 4 Oxidized ferredoxin (R07526, EC 1.14.15.9). Catalysed by spheroidene monooxygenase: KDD17_18625.
* Chlorobactene => Hydroxychlorobactene. Chlorobactene + H2O <=> Hydroxychlorobactene (R07543, EC 4.2.1.131). Catalysed by carotenoid 1,2-hydratase: KDD17_18645.

Modules complete in this genome:
* Lycopene biosynthesis, geranylgeranyl-PP => lycopene (M00097)
